L-methionine biosynthesis via salvage pathway in Colletotrichum fioriniae PJ7

Class: Amino-acid biosynthesis. Proteins placed by automatic annotation (unreviewed entries).

Sub-pathway: S-methyl-5-thio-alpha-D-ribose 1-phosphate from S-methyl-5'-thioadenosine (phosphorylase route)
Step 1 of 1: S-methyl-5'-thioadenosine phosphorylase (EC 2.4.2.28). Genes: CFIO01_06332 (A0A010RJM5)
  S-methyl-5'-thioadenosine + phosphate = 5-(methylsulfanyl)-alpha-D-ribose 1-phosphate + adenine [RHEA:11852]

Sub-pathway: L-methionine from S-methyl-5-thio-alpha-D-ribose 1-phosphate
Step 1 of 6: S-methyl-5-thioribose-1-phosphate isomerase (EC 5.3.1.23). Genes: MRI1 (CFIO01_10891, A0A010QX41)
  5-(methylsulfanyl)-alpha-D-ribose 1-phosphate = 5-(methylsulfanyl)-D-ribulose 1-phosphate [RHEA:19989]
Step 2 of 6: methylthioribulose 1-phosphate dehydratase (EC 4.2.1.109). Genes: MDE1 (CFIO01_13240, A0A010RH71)
  5-(methylsulfanyl)-D-ribulose 1-phosphate = 5-methylsulfanyl-2,3-dioxopentyl phosphate + H2O [RHEA:15549]
Step 5 of 6: acireductone dioxygenase (Ni(2+)-requiring) (EC 1.13.11.53); acireductone dioxygenase (Fe(2+)-requiring) (EC 1.13.11.54). Genes: ADI1 (CFIO01_10656, A0A010RZ52)
  1,2-dihydroxy-5-(methylsulfanyl)pent-1-en-3-one + O2 = 3-(methylsulfanyl)propanoate + CO + formate + 2 H(+) [RHEA:14161]
  1,2-dihydroxy-5-(methylsulfanyl)pent-1-en-3-one + O2 = 4-methylsulfanyl-2-oxobutanoate + formate + 2 H(+) [RHEA:24504]
